Lysine biosynthesis in Microvirgula aerodenitrificans BE2.4

Genome GCF_003051865.1 (Betaproteobacteria); 10 of 12 orthologous groups present.

- MetL1, Aspartate kinase (COG0527; EC 2.7.2.4): DAI18_RS11920 (WP_028500511.1, 407 aa)
  L-aspartate + ATP = 4-phospho-L-aspartate + ADP
- Asd, Aspartate-semialdehyde dehydrogenase (COG0136; EC 1.2.1.11): DAI18_RS13595 (WP_107890350.1, 370 aa), DAI18_RS13600 (WP_028498891.1, 302 aa)
  L-aspartate 4-semialdehyde + phosphate + NADP(+) = 4-phospho-L-aspartate + NADPH + H(+)
- DapA, 4-hydroxy-tetrahydrodipicolinate synthase (COG0329; EC 4.3.3.7): DAI18_RS10170 (WP_107889367.1, 291 aa), DAI18_RS15585 (WP_028500124.1, 303 aa)
  L-aspartate 4-semialdehyde + pyruvate = (2S,4S)-4-hydroxy-2,3,4,5-tetrahydrodipicolinate + H2O + H(+)
- DapB, 4-hydroxy-tetrahydrodipicolinate reductase (COG0289; EC 1.17.1.8): DAI18_RS17110 (WP_036385785.1, 268 aa)
  (1) (S)-2,3,4,5-tetrahydrodipicolinate + NAD(+) + H2O = (2S,4S)-4-hydroxy-2,3,4,5-tetrahydrodipicolinate + NADH + H(+). (2) (S)-2,3,4,5-tetrahydrodipicolinate + NADP(+) + H2O = (2S,4S)-4-hydroxy-2,3,4,5-tetrahydrodipicolinate + NADPH + H(+)
- DapD, Tetrahydrodipicolinate N-succinyltransferase (COG2171; EC 2.3.1.117): DAI18_RS03145 (WP_028497858.1, 273 aa)
  (S)-2,3,4,5-tetrahydrodipicolinate + succinyl-CoA + H2O = (S)-2-succinylamino-6-oxoheptanedioate + CoA
- AbgB, N-acetyldiaminopimelate deacetylase (COG1473; EC 3.5.1.47): DAI18_RS01690 (WP_028498400.1, 383 aa)
  N-acetyl-(2S,6S)-2,6-diaminopimelate + H2O = (2S,6S)-2,6-diaminopimelate + acetate
- DapF, Diaminopimelate epimerase (COG0253; EC 5.1.1.7): DAI18_RS15865 (WP_233495254.1, 269 aa)
  (2S,6S)-2,6-diaminopimelate = meso-2,6-diaminopimelate
- LysA, Diaminopimelate decarboxylase (COG0019; EC 4.1.1.20): DAI18_RS06465 (WP_028498698.1, 418 aa)
  meso-2,6-diaminopimelate + H(+) = L-lysine + CO2
- ARO8, 2-aminoadipate aminotransferase (COG1167; EC 2.6.1.39): DAI18_RS00500 (WP_028498243.1, 481 aa), DAI18_RS02800 (WP_107888691.1, 475 aa), DAI18_RS03155 (WP_107888709.1, 502 aa), DAI18_RS04045 (WP_107888794.1, 461 aa), DAI18_RS04540 (WP_107888829.1, 460 aa), DAI18_RS10275 (WP_159075989.1, 472 aa), DAI18_RS12600 (WP_107889583.1, 473 aa), DAI18_RS16170 (WP_199905484.1, 553 aa), DAI18_RS17315 (WP_199905494.1, 479 aa), DAI18_RS17435 (WP_028499011.1, 498 aa)
  L-2-aminoadipate + 2-oxoglutarate = 2-oxoadipate + L-glutamate
- LysX, LysW-2-aminoadipate ligase (COG0189; EC 6.3.2.43): DAI18_RS02475 (WP_107890267.1, 297 aa), DAI18_RS05335 (WP_028498509.1, 315 aa), DAI18_RS06180 (WP_146745003.1, 367 aa)
  [amino-group carrier protein]-C-terminal-L-glutamate + L-2-aminoadipate + ATP = [amino-group carrier protein]-C-terminal-N-(1,4-dicarboxybutan-1-yl)-L-glutamine + ADP + phosphate + H(+)
Not found in this genome: Lys2b (COG3320), Saccharopine reductase (COG1748)
